Ubiquinone and other terpenoid-quinone biosynthesis - Brevibacterium casei
KEGG pathway bcau00130
Organism: Brevibacterium casei (Prokaryotes > Bacteria > Actinomycetota > Brevibacterium)
The steps and any description are KEGG's general ones. This genome's genes are matched to them by orthology.
Only part of this genome's gene assignments is listed here.
Class: Metabolism > Metabolism of cofactors and vitamins

Ubiquinone (UQ), also called coenzyme Q, and plastoquinone (PQ) are electron carriers in oxidative phosphorylation and photosynthesis, respectively. The quinoid nucleus of ubiquinone is derived from the shikimate pathway; 4-hydroxybenzoate is directly formed from chorismate in bacteria, while it can be formed from either chorismate or tyrosine in yeast. The following biosynthesis of terpenoid moiety involves reactions of prenylation, decarboxylation, and three hydroxylations alternating with three methylations. The order of these reactions are somewhat different between bacteria and yeast. Phylloquinone (vitamin K1), menaquinone (vitamin K2), and tocopherol (vitamin E) are fat-soluble vitamins. Phylloquinone is a compound present in all photosynthetic plants serving as a cofactor for photosystem I-mediated electron transport. Menaquinone is an obligatory component of the electron-transfer pathway in bacteria.

Reactions:
* Chorismate <=> Isochorismate (R01717, EC 5.4.4.2). Catalysed by menaquinone-specific isochorismate synthase: I6G59_08500.
* Isochorismate => 2-Succinyl-5-enolpyruvyl-6-hydroxy-3-cyclohexene-1-carboxylate. Isochorismate + 2-Oxoglutarate <=> 2-Succinyl-5-enolpyruvyl-6-hydroxy-3-cyclohexene-1-carboxylate + CO2 (R08165, EC 2.2.1.9). Catalysed by 2-succinyl-5-enolpyruvyl-6-hydroxy-3-cyclohexene-1-carboxylate synthase: menD (I6G59_08485), menD (I6G59_16640).
* 2-Succinylbenzoate => 2-Succinylbenzoyl-CoA. ATP + 2-Succinylbenzoate + CoA <=> AMP + Diphosphate + 2-Succinylbenzoyl-CoA (R04030, EC 6.2.1.26). Catalysed by o-succinylbenzoate---CoA ligase: I6G59_08450.
* 2-Methoxy-6-all-trans-polyprenyl-1,4-benzoquinol => 5-Methoxy-2-methyl-3-(all-trans-polyprenyl)benzene-1,4-diol. S-Adenosyl-L-methionine + 2-Methoxy-6-all-trans-polyprenyl-1,4-benzoquinol <=> S-Adenosyl-L-homocysteine + 5-Methoxy-2-methyl-3-(all-trans-polyprenyl)benzene-1,4-diol (R09737, EC 2.1.1.201). Catalysed by demethylmenaquinone methyltransferase / 2-methoxy-6-polyprenyl-1,4-benzoquinol methylase: I6G59_08505.
* Demethylmenaquinol => Menaquinol. Demethylmenaquinol + S-Adenosyl-L-methionine <=> Menaquinol + S-Adenosyl-L-homocysteine (R09736, EC 2.1.1.163). Catalysed by demethylmenaquinone methyltransferase / 2-methoxy-6-polyprenyl-1,4-benzoquinol methylase: I6G59_08505.
* 2-Polyprenyl-6-methoxy-1,4-benzoquinone + S-Adenosyl-L-methionine <=> 2-Polyprenyl-3-methyl-6-methoxy-1,4-benzoquinone + S-Adenosyl-L-homocysteine (R08774). Catalysed by demethylmenaquinone methyltransferase / 2-methoxy-6-polyprenyl-1,4-benzoquinol methylase: I6G59_08505.
